A KEGG organism pathway
Organism: Tribolium castaneum (red flour beetle) (Eukaryotes > Animals > Insects > Coleoptera)
Projected from a reference pathway through KEGG orthologs, so not all of it need apply to this organism.

## Reactions
- Morphine (BAN) => Morphine-3-glucuronide. Morphine + UDP-glucuronate <=> Morphine-3-glucuronide + UDP (R08262, EC 2.4.1.17). Catalysed by glucuronosyltransferase: 658932, 660290, 657716, 657793, 100142257, 661967, 658862, 661646, 661555, 664474, 657451.
- Morphine (BAN) => Morphine-6-glucuronide. Morphine + UDP-glucuronate <=> Morphine-6-glucuronide + UDP (R08263, EC 2.4.1.17). Catalysed by glucuronosyltransferase: 658932, 660290, 657716, 657793, 100142257, 661967, 658862, 661646, 661555, 664474, 657451.
- Codeine (USP) => Codeine-6-glucuronide. UDP-glucuronate + Codeine <=> UDP + Codeine-6-glucuronide (R08261, EC 2.4.1.17). Catalysed by glucuronosyltransferase: 658932, 660290, 657716, 657793, 100142257, 661967, 658862, 661646, 661555, 664474, 657451.
- Aldophosphamide => 4-Glutathionyl cyclophosphamide. Aldophosphamide + Glutathione <=> 4-Glutathionyl cyclophosphamide + H2O (R08280, EC 2.5.1.18). Catalysed by glutathione S-transferase: 655250, 107398495, 654964, 654906, 655739, 655331, 655415, 655174, 107397424, 655499, GstD2 (663147), gfzf (663927), 659842, 659909, 660161, 660032, 659769, 657036, 655580, 663048, 657595, Mgst3 (107397416), 657115, Mgst4 (103313605), GstT3 (658956); prostaglandin-H2 D-isomerase / glutathione transferase: 659229, 662754, 657602, 659302, 659009, 655751.
- Aldophosphamide => Alcophosphamide. Aldophosphamide + NADH + H+ <=> Alcophosphamide + NAD+ (R08281, EC 1.1.1.1). Catalysed by S-(hydroxymethyl)glutathione dehydrogenase / alcohol dehydrogenase: Fdh (654905).
- Aldophosphamide => Carboxyphosphamide. Aldophosphamide + NAD+ + H2O <=> Carboxyphosphamide + NADH + H+ (R08282, EC 1.2.1.5). Catalysed by aldehyde dehydrogenase (NAD(P)+): 107398462.
- Aldophosphamide => Carboxyphosphamide. Aldophosphamide + NADP+ + H2O <=> Carboxyphosphamide + NADPH + H+ (R08283, EC 1.2.1.5). Catalysed by aldehyde dehydrogenase (NAD(P)+): 107398462.
- 2-Phenyl-1,3-propanediol monocarbamate => 3-Carbamoyl-2-phenylpropionaldehyde. 2-Phenyl-1,3-propanediol monocarbamate + NAD+ <=> 3-Carbamoyl-2-phenylpropionaldehyde + NADH + H+ (R08306, EC 1.1.1.1). Catalysed by S-(hydroxymethyl)glutathione dehydrogenase / alcohol dehydrogenase: Fdh.
- 3-Carbamoyl-2-phenylpropionaldehyde => 3-Carbamoyl-2-phenylpropionic acid. 3-Carbamoyl-2-phenylpropionaldehyde + NAD+ + H2O <=> 3-Carbamoyl-2-phenylpropionic acid + NADH + H+ (R08307, EC 1.2.1.5). Catalysed by aldehyde dehydrogenase (NAD(P)+): 107398462.
- 4-Hydroxy-5-phenyltetrahydro-1,3-oxazin-2-one => 5-Phenyl-1,3-oxazinane-2,4-dione. 4-Hydroxy-5-phenyltetrahydro-1,3-oxazin-2-one + NAD+ <=> 5-Phenyl-1,3-oxazinane-2,4-dione + NADH + H+ (R08310, EC 1.1.1.1). Catalysed by S-(hydroxymethyl)glutathione dehydrogenase / alcohol dehydrogenase: Fdh.
- Didemethylcitalopram => Citalopram aldehyde. Didemethylcitalopram + H2O + Oxygen <=> Citalopram aldehyde + Ammonia + Hydrogen peroxide (R08348, EC 1.4.3.4). Catalysed by monoamine oxidase: shps (103314476).
- Demethylcitalopram => Citalopram aldehyde. Demethylcitalopram + Oxygen + H2O <=> Citalopram aldehyde + Methylamine + Hydrogen peroxide (R08347, EC 1.4.3.4). Catalysed by monoamine oxidase: shps.
- Citalopram (USP/INN) => Citalopram aldehyde. Citalopram + Oxygen + H2O <=> Citalopram aldehyde + Dimethylamine + Hydrogen peroxide (R08346, EC 1.4.3.4). Catalysed by monoamine oxidase: shps.

## Compounds on the reference map, across all species
Acrolein; Morphine; Hydroxytamoxifen; Codeine; Chloroacetaldehyde; Carbamazepine; Ifosfamide; Lidocaine; Tamoxifen; Methadone; Valproic acid; Oxcarbazepine; 10-Hydroxycarbazepine; Dihydroxycarbazepine; Carbamazepine-10,11-epoxide; Felbamate; Citalopram; 4-Hydroxycyclophosphamide; 4-Ketocyclophosphamide; Aldophosphamide; Carboxyphosphamide; Phosphoramide mustard; Cyclophosphamide; Levomethadyl acetate; 2,6-Dimethylaniline; 4-Glutathionyl cyclophosphamide; Normorphine; alpha-Hydroxytamoxifen; Tamoxifen N-oxide; N-Desmethyltamoxifen; Endoxifen; N,N-Didesmethyltamoxifen; alpha-Hydroxy-N-desmethyltamoxifen; Dechloroethylcyclophosphamide; Alcophosphamide; Nornitrogen mustard; 4-Hydroxyifosfamide; 4-Ketoifosfamide; 2-Dechloroethylifosfamide; Aldoifosfamide; Carboxyifosfamide; Alcoifosfamide; Isophosphoramide mustard; 3-Hydroxylidocaine; Monoethylglycinexylidide; Glycinexylidide; 4-Hydroxy-2,6-dimethylaniline; 2-Amino-3-methylbenzoate; 3-Hydroxymonoethylglycinexylidide; Norcodeine; Codeine-6-glucuronide; Morphine-6-glucuronide; 2-Hydroxyfelbamate; p-Hydroxyfelbamate; 2-Phenyl-1,3-propanediol monocarbamate; 3-Carbamoyl-2-phenylpropionaldehyde; 3-Carbamoyl-2-phenylpropionic acid; Atropaldehyde; 4-Hydroxy-5-phenyltetrahydro-1,3-oxazin-2-one; 5-Phenyl-1,3-oxazinane-2,4-dione; 2-Hydroxycarbamazepine; 3-Hydroxycarbamazepine; 2,3-Dihydroxycarbamazepine; 2-Hydroxyiminostilbene; 2H-Dibenz[b,f]azepin-2-one; Carbamazepine-o-quinone; Citalopram N-oxide; Demethylcitalopram; Didemethylcitalopram; Citalopram propionic acid; Citalopram aldehyde; Morphine-3-glucuronide; 2-n-Propyl-4-pentenoic acid; 4-Hydroxyvalproic acid; 5-Hydroxyvalproic acid; 3-Hydroxyvalproic acid; 3-Oxovalproic acid; 2-n-Propyl-2-pentenoic acid; 2-n-Propyl-3-pentenoic acid; 2-n-Propyl-4-oxopentanoic acid; 2-Propyl-2,4-pentadienoic acid; 2-Propylsuccinic acid; 2-Propylglutaric acid; 2-Ethylidene-1,5-dimethyl-3,3-diphenylpyrrolidine; 2-Ethyl-5-methyl-3,3-diphenyl-1-pyrroline; L-alpha-Acetyl-N-normethadol; L-alpha-Acetyl-N,N-dinormethadol

The pathway described above: Drug metabolism - cytochrome P450 - Tribolium castaneum (red flour beetle)
KEGG pathway tca00982
Class: Metabolism > Xenobiotics biodegradation and metabolism
